One subsystem of 2799636.3 (emmamglass/ProbioticsAndWomensHealth), a genome-scale metabolic model of Catonella massiliensis: 3 reactions and 4 genes.
The model file names no subsystems; reactions are grouped by the subsystem or pathway that their identifiers have in BiGG, VMH, KEGG or MetaCyc, so a group may be only a fragment of its pathway.
Gene identifiers with a prefix, such as sbr:SY1_23010, appear to be sequence matches in KEGG and can belong to other species.

1. ATP:riboflavin 5'-phosphotransferase, EC 2.7.1.26
   Riboflavin + ATP <-> FMN + ADP  (cytosol)
   Genes: sbr:SY1_23010 or cpy:Cphy_2770

2. ATP:FMN adenylyltransferase, EC 2.7.7.2
   ATP + FMN -> FAD + PPi  (cytosol)
   Genes: sbr:SY1_23010 or cpy:Cphy_2770

3. 5-amino-6-(5-phosphoribitylamino)uracil phosphatase, EC 3.1.3.-, 3.1.3.104
   5-Amino-6--5-phosphoribitylaminouracil + H2O -> 4--1-D-Ribitylamino-5-aminouracil + Phosphate  (cytosol)
   Genes: bthv:CQJ30_06565 or bby:CY96_14800

Subsystem: Riboflavin metabolism